L-histidine biosynthesis in Agrococcus casei LMG 22410

Class: Amino-acid biosynthesis. Proteins placed by automatic annotation (unreviewed entries).

Sub-pathway: L-histidine from 5-phospho-alpha-D-ribose 1-diphosphate
Step 1 of 9: ATP phosphoribosyltransferase (EC 2.4.2.17). Genes: hisG (CZ674_05980, A0A1R4FQY9)
  1-(5-phospho-beta-D-ribosyl)-ATP + diphosphate = 5-phospho-alpha-D-ribose 1-diphosphate + ATP [RHEA:18473]
Step 2 of 9: phosphoribosyl-ATP diphosphatase (EC 3.6.1.31). Genes: hisE (CZ674_05975, A0A1R4FQK0)
  1-(5-phospho-beta-D-ribosyl)-ATP + H2O = 1-(5-phospho-beta-D-ribosyl)-5'-AMP + diphosphate + H(+) [RHEA:22828]
Step 3 of 9: phosphoribosyl-AMP cyclohydrolase (EC 3.5.4.19); phosphoribosyl-ATP diphosphatase (EC 3.6.1.31). Genes: hisI (CZ674_05990, A0A1R4FQX7)
  1-(5-phospho-beta-D-ribosyl)-5'-AMP + H2O = 1-(5-phospho-beta-D-ribosyl)-5-[(5-phospho-beta-D-ribosylamino)methylideneamino]imidazole-4-carboxamide [RHEA:20049]
  1-(5-phospho-beta-D-ribosyl)-ATP + H2O = 1-(5-phospho-beta-D-ribosyl)-5'-AMP + diphosphate + H(+) [RHEA:22828]
Step 4 of 9: 1-(5-phosphoribosyl)-5-[(5-phosphoribosylamino)methylideneamino]imidazole-4-carboxamide isomerase (EC 5.3.1.16). Genes: hisA (CZ674_12405, A0A1R4GJ80)
  1-(5-phospho-beta-D-ribosyl)-5-[(5-phospho-beta-D-ribosylamino)methylideneamino]imidazole-4-carboxamide = 5-[(5-phospho-1-deoxy-D-ribulos-1-ylimino)methylamino]-1-(5-phospho-beta-D-ribosyl)imidazole-4-carboxamide [RHEA:15469]
Step 5 of 9: imidazole glycerol-phosphate synthase (EC 4.3.2.10). Genes: hisF (CZ674_05985, A0A1R4FQJ5)
  5-[(5-phospho-1-deoxy-D-ribulos-1-ylimino)methylamino]-1-(5-phospho-beta-D-ribosyl)imidazole-4-carboxamide + L-glutamine = D-erythro-1-(imidazol-4-yl)glycerol 3-phosphate + 5-amino-1-(5-phospho-beta-D-ribosyl)imidazole-4-carboxamide + L-glutamate + H(+) [RHEA:24793]
Step 5 of 9: imidazole glycerol-phosphate synthase (EC 4.3.2.10); glutaminase (EC 3.5.1.2). Genes: hisH (CZ674_12400, A0A1R4GJ03)
  5-[(5-phospho-1-deoxy-D-ribulos-1-ylimino)methylamino]-1-(5-phospho-beta-D-ribosyl)imidazole-4-carboxamide + L-glutamine = D-erythro-1-(imidazol-4-yl)glycerol 3-phosphate + 5-amino-1-(5-phospho-beta-D-ribosyl)imidazole-4-carboxamide + L-glutamate + H(+) [RHEA:24793]
  L-glutamine + H2O = L-glutamate + NH4(+) [RHEA:15889]
Step 6 of 9: imidazoleglycerol-phosphate dehydratase (EC 4.2.1.19). Genes: hisB (CZ674_12395, A0A1R4GIU5)
  D-erythro-1-(imidazol-4-yl)glycerol 3-phosphate = 3-(imidazol-4-yl)-2-oxopropyl phosphate + H2O [RHEA:11040]
Step 7 of 9: histidinol-phosphate transaminase (EC 2.6.1.9). Genes: hisC (CZ674_00385, A0A1R4ERG8), hisC (CZ674_12390, A0A1R4GJ85)
  L-histidinol phosphate + 2-oxoglutarate = 3-(imidazol-4-yl)-2-oxopropyl phosphate + L-glutamate [RHEA:23744]
Step 8 of 9: histidinol-phosphatase (EC 3.1.3.15). Genes: CZ674_04975 (A0A1R4FKL9)
  L-histidinol phosphate + H2O = L-histidinol + phosphate [RHEA:14465]
Step 9 of 9: histidinol dehydrogenase (EC 1.1.1.23). Genes: hisD (CZ674_08870, A0A1R4G5C4)
  L-histidinol + 2 NAD(+) + H2O = L-histidine + 2 NADH + 3 H(+) [RHEA:20641]

Not placed at a step:
Other members. Genes: CZ674_01275 (A0A1R4EVZ7)
